A KEGG organism pathway
Organism: Sphingomonas piscis (Prokaryotes > Bacteria > Alphaproteobacteria > Sphingomonas)
Derived from the reference map by orthology, which does not show that the pathway is active here.

[Genes]
* rpoC (G7077_11055): DNA-directed RNA polymerase subunit beta' [K03046; EC 2.7.7.6]
* G7077_04915: DNA-directed RNA polymerase subunit alpha [K03040; EC 2.7.7.6]
* G7077_06230: DNA-directed RNA polymerase subunit omega [K03060; EC 2.7.7.6]

Name of this pathway: RNA polymerase - Sphingomonas piscis
KEGG pathway spii03020
Class: Genetic Information Processing > Transcription
